7-cyano-7-deazaguanine biosynthesis in Rubripirellula tenax

Class: Purine metabolism. Proteins placed by automatic annotation (unreviewed entries).

Member: 6-carboxytetrahydropterin synthase (EC 4.1.2.50). Genes: queD_2 (Poly51_52100, A0A5C6EFP4), queD_1 (Poly51_03450, A0A5C6FEY6)
  7,8-dihydroneopterin 3'-triphosphate + H2O = 6-carboxy-5,6,7,8-tetrahydropterin + triphosphate + acetaldehyde + 2 H(+) [RHEA:27966]
Member: 7-carboxy-7-deazaguanine synthase (EC 4.3.99.3). Genes: queE (Poly51_04660, A0A5C6FFA7)
  6-carboxy-5,6,7,8-tetrahydropterin + H(+) = 7-carboxy-7-carbaguanine + NH4(+) [RHEA:27974]
Member: 7-cyano-7-deazaguanine synthase (EC 6.3.4.20). Genes: queC (Poly51_21610, A0A5C6FCD4)
  7-carboxy-7-carbaguanine + NH4(+) + 2 ATP = 7-cyano-7-carbaguanine + 2 AMP + 2 diphosphate + 2 H(+) [RHEA:27982]
